Streptomycin biosynthesis - Levilactobacillus namurensis
KEGG pathway lna00521
Organism: Levilactobacillus namurensis (Prokaryotes > Bacteria > Bacilli > Levilactobacillus)
Derived from the reference map by orthology, which does not show that the pathway is active here.
Class: Metabolism > Biosynthesis of other secondary metabolites

Streptomycin is an aminocyclitol-aminoglycoside antibiotic produced by Streptomyces griseus. Streptomycin consists of aminocyclitol (streptidine), 6-deoxyhexose (streptose), and N-methyl-L-glucosamine moieties, which are formed by independent biosynthetic pathways. All of the moieties are derived from D-glucose. The streptidine moiety is synthesized via myo-inositol, which is then oxidized at C-1 and transaminated to give scyllo-inosamine. After phosphorylation, the compound is transamidinated by arginine. The same procedure is repeated at the C-3 position. The streptose moiety is made from D-glucose via a dTDP-glucose pathway. The exact biosynthetic route for the N-methyl-L-glucosamine moiety is unknown, though the biosynthetic gene cluster have been proposed.

dTDP-L-Rha biosynthesis, Glc-1P => dTDP-L-Rha (module M00793, complete in this genome):
Step 1: D-Glucose 1-phosphate => dTDP-glucose. dTTP + D-Glucose 1-phosphate <=> Diphosphate + dTDP-glucose (R02328, EC 2.7.7.24). Catalysed by glucose-1-phosphate thymidylyltransferase: rfbA (RIN67_09155).
Step 2: dTDP-glucose => dTDP-4-oxo-6-deoxy-D-glucose. dTDP-glucose <=> dTDP-4-oxo-6-deoxy-D-glucose + H2O (R06513, EC 4.2.1.46). Catalysed by dTDP-glucose 4,6-dehydratase: rfbB (RIN67_09140), rfbB (RIN67_09220).
Step 3: dTDP-4-oxo-6-deoxy-D-glucose <=> dTDP-4-dehydro-beta-L-rhamnose (R06514, EC 5.1.3.13). Catalysed by dTDP-4-dehydrorhamnose 3,5-epimerase: rfbC (RIN67_09145).
Step 4: dTDP-4-dehydro-beta-L-rhamnose => dTDP-L-rhamnose. dTDP-L-rhamnose + NADP+ <=> dTDP-4-dehydro-beta-L-rhamnose + NADPH + H+ (R02777, EC 1.1.1.133). Catalysed by dTDP-4-dehydrorhamnose reductase: rfbD (RIN67_09135).

Further reactions:
- D-Glucose 1-phosphate <=> D-Glucose 6-phosphate (R08639, EC 5.4.2.2). Catalysed by phosphoglucomutase: RIN67_03375.
- 1D-myo-Inositol 3-phosphate => myo-Inositol. 1D-myo-Inositol 3-phosphate + H2O <=> myo-Inositol + Orthophosphate (R01187, EC 3.1.3.25). Catalysed by myo-inositol-1(or 4)-monophosphatase: RIN67_07740.
- D-Glucose => D-Glucose 6-phosphate. ATP + D-Glucose <=> ADP + D-Glucose 6-phosphate (R00299, EC 2.7.1.2). Catalysed by glucokinase: RIN67_05690.

Modules complete in this genome:
- dTDP-L-Rha biosynthesis, Glc-1P => dTDP-L-Rha (M00793)
